Cobalamine/B12 biosynthesis in Candidatus Blochmannia pennsylvanicus BPEN

Genome GCF_000011745.1 (Gammaproteobacteria); 1 of 24 orthologous groups present.

- CysG, Uroporphyrinogen-III C-methyltransferase (COG0007; EC 2.1.1.107): BPEN_RS00815 (WP_011282713.1, 474 aa)
Not found in this genome: CobF (COG2243), CobJ (COG1010), CobM (COG2875), CobK (COG2099), CobL (COG2241), CobL (COG2242), CobH (COG2082), CobB (COG1797), CobN (COG1429), CobT2 (COG4547), BtuR (COG2109), PduO (COG2096), CobQ (COG1492), CbiB (COG1270), CobY (COG2266), CobU (COG2087), CobS (COG0368), CbiK (COG4822), SirB (COG2138), CbiG (COG2073), CbiD (COG1903), CobT (COG2038), CbiZ (COG1865)
